Phospholipid biosynthesis in Peptoclostridium acidaminophilum DSM 3953

Genome GCF_000597865.1 (Clostridia); 5 of 8 orthologous groups present.

- PlsC, 1-acyl-sn-glycerol-3-phosphate acyltransferase (COG0204; EC 2.3.1.51): EAL2_RS01375 (WP_025434630.1, 243 aa)
- CdsA, CDP-diglyceride synthetase (COG0575; EC 2.7.7.41): EAL2_RS06625 (WP_025435610.1, 258 aa)
- Cls, Phosphatidylserine/phosphatidylglycerophosphate/cardiolipin synthase (COG1502; EC 2.7.8.8): EAL2_RS08690 (WP_025436011.1, 495 aa), EAL2_RS11360 (WP_025436508.1, 480 aa)
- PgsA, Phosphatidylglycerophosphate synthase (COG0558; EC 2.7.8.5): EAL2_RS06525 (WP_025435593.1, 169 aa), EAL2_RS13625 (WP_041693301.1, 172 aa)
- PgpB, Membrane-associated phospholipid phosphatase (COG0671; EC 3.1.3.27): EAL2_RS08975 (WP_025436063.1, 185 aa)
Not found in this genome: PlsB (COG2937), Psd (COG0688), PgpA (COG1267)
